L-serine biosynthesis in Lophium mytilinum

Class: Amino-acid biosynthesis. Proteins placed by automatic annotation (unreviewed entries).

Sub-pathway: L-serine from 3-phospho-D-glycerate
Step 1 of 3: phosphoglycerate dehydrogenase (EC 1.1.1.95). Genes: BU16DRAFT_45792 (A0A6A6QRB9)
  (2R)-3-phosphoglycerate + NAD(+) = 3-phosphooxypyruvate + NADH + H(+) [RHEA:12641]
Step 1 of 3: phosphoglycerate dehydrogenase (EC 1.1.1.95); 2-oxoglutarate reductase (EC 1.1.1.399). Genes: BU16DRAFT_530820 (A0A6A6QCZ9)
  (2R)-3-phosphoglycerate + NAD(+) = 3-phosphooxypyruvate + NADH + H(+) [RHEA:12641]
  (R)-2-hydroxyglutarate + NAD(+) = 2-oxoglutarate + NADH + H(+) [RHEA:49612]
Step 2 of 3: phosphoserine transaminase (EC 2.6.1.52). Genes: BU16DRAFT_530157 (A0A6A6QHY7)
  O-phospho-L-serine + 2-oxoglutarate = 3-phosphooxypyruvate + L-glutamate [RHEA:14329]
  4-(phosphooxy)-L-threonine + 2-oxoglutarate = (R)-3-hydroxy-2-oxo-4-phosphooxybutanoate + L-glutamate [RHEA:16573]

Not placed at a step:
Other members. Genes: BU16DRAFT_528628 (A0A6A6QMH9)
